Organism: Mus musculus (translated from human by orthology)

Regulation collected from pathway and interaction resources:
1. Binding partners, no direction known: Nck1 [DOMINO, SPIKE; PMID 17474147]

Target: Urb1
Identifier: E9PU96